A KEGG organism pathway
Organism: Oleiharenicola sp. Vm1 (Prokaryotes > Bacteria > Verrucomicrobiota > Oleiharenicola)
The steps and any description are KEGG's general ones. This genome's genes are matched to them by orthology.
Only part of this genome's gene assignments is listed here.

Reactions:
* L-Glutamine => Ammonia + L-Glutamate. L-Glutamine + H2O <=> L-Glutamate + Ammonia (R00256, EC 6.3.5.5). Catalysed by carbamoyl-phosphate synthase small subunit: carA (ACMYLB_05370).
* L-Glutamine => Carbamoyl phosphate. 2 ATP + L-Glutamine + HCO3- + H2O <=> 2 ADP + Orthophosphate + L-Glutamate + Carbamoyl phosphate (R00575, EC 6.3.5.5). Catalysed by carbamoyl-phosphate synthase small subunit: carA.
* L-Glutamine => D-Glucosamine 6-phosphate. L-Glutamine + D-Fructose 6-phosphate <=> L-Glutamate + D-Glucosamine 6-phosphate (R00768, EC 2.6.1.16). Catalysed by glutamine---fructose-6-phosphate transaminase (isomerizing): glmS (ACMYLB_14625).
* L-Asparagine => L-Aspartate. L-Asparagine + H2O <=> L-Aspartate + Ammonia (R00485, EC 3.5.1.1). Catalysed by L-asparaginase: ACMYLB_18555; L-asparaginase / beta-aspartyl-peptidase: ACMYLB_12510.
* L-Aspartate <=> L-Asparagine. ATP + L-Aspartate + L-Glutamine + H2O <=> AMP + Diphosphate + L-Asparagine + L-Glutamate (R00578, EC 6.3.5.4). Catalysed by asparagine synthase (glutamine-hydrolysing): asnB (ACMYLB_13235).
* N6-(1,2-Dicarboxyethyl)-AMP => Fumarate. N6-(1,2-Dicarboxyethyl)-AMP <=> Fumarate + AMP (R01083, EC 4.3.2.2). Catalysed by adenylosuccinate lyase: purB (ACMYLB_02700).
* N-(L-Arginino)succinate => Fumarate. N-(L-Arginino)succinate <=> Fumarate + L-Arginine (R01086, EC 4.3.2.1). Catalysed by argininosuccinate lyase: argH (ACMYLB_17575).

This pathway is Alanine, aspartate and glutamate metabolism - Oleiharenicola sp. Vm1.
KEGG pathway olv00250
Class: Metabolism > Amino acid metabolism
